Other types of O-glycan biosynthesis - Harpegnathos saltator (Jerdon's jumping ant)
KEGG pathway hst00514
Organism: Harpegnathos saltator (Jerdon's jumping ant) (Eukaryotes > Animals > Insects > Hymenoptera)
Derived from the reference map by orthology, which does not show that the pathway is active here.
Class: Metabolism > Glycan biosynthesis and metabolism

O-linked glycosylation is the attachment of monosaccharides to the hydroxyl groups of amino acids, mostly serine and threonine, and is found in eukaryotes, archaea and bacteria. O-glycans exhibit diverse types of modifications where the innermost monosaccharide is N-acetylgalactosamine (map00512), mannose in mammals (map00515), and others (this map) including N-acetylglucosamine, fucose, glucose, galactose, mannose in yeast and arabinose in plants.

## Reactions
UDP-alpha-D-galactose + Procollagen 5-hydroxy-L-lysine <=> UDP + 5-(D-Galactosyloxy)-L-lysine-procollagen (R03380, EC 2.4.1.50). Catalysed by collagen beta-1,O-galactosyltransferase: 105188515.
UDP-N-acetyl-D-galactosamine + [Protein]-L-serine <=> UDP + Tn antigen (R05907, EC 2.4.1.41). Catalysed by polypeptide N-acetylgalactosaminyltransferase: 105183664, 105182438, Pgant9 (105184720), Pgant5 (105184408), Pgant35A (105187710), Pgant7 (105192312), Pgant2 (105185592), 105187228.
UDP-D-galactose + Tn antigen <=> UDP + Thomsen-Friedenreich antigen (R05908, EC 2.4.1.122). Catalysed by glycoprotein-N-acetylgalactosamine 3-beta-galactosyltransferase: C1GalTA (105181555), 109503581.
Dolichyl phosphate D-mannose + [Protein]-L-serine <=> Dolichyl phosphate + G13027 (R07620, EC 2.4.1.109). Catalysed by dolichyl-phosphate-mannose-protein mannosyltransferase: 105182726, rt (105191873), 109504549.
UDP-D-xylose + G13051 <=> UDP + G03532 (R09290, EC 2.4.2.42). Catalysed by UDP-D-xylose:beta-D-glucoside alpha-1,3-D-xylosyltransferase: shams (105189094).
GDP-L-fucose + [Protein]-L-serine <=> GDP + G13052 (R09295, EC 2.4.1.221). Catalysed by peptide-O-fucosyltransferase: O-fut1 (105181525), O-fut2 (105189515).
UDP-N-acetyl-D-glucosamine + G13052 <=> UDP + G13053 (R09296, EC 2.4.1.222). Catalysed by fringe: fng (105185424).
UDP-N-acetyl-D-glucosamine + [Protein]-L-serine <=> UDP + G12573 (R09304, EC 2.4.1.255). Catalysed by protein O-GlcNAc transferase: sxc (105190539); EGF domain-specific O-GlcNAc transferase: Eogt (105182279).
UDP-D-glucose + [Protein]-L-serine <=> UDP + G13051 (R09315, EC 2.4.1.376). Catalysed by EGF-domain serine glucosyl/xylosyltransferase: 105190365.
UDP-D-glucose + G13052 <=> UDP + G10981 (R09316, EC 2.4.1.-). Catalysed by UDP-glucose:O-linked fucose beta-1,3-glucosyltransferase: 105186724.
UDP-D-glucuronate + Thomsen-Friedenreich antigen <=> UDP + Glucuronylated core 1 glycans (linear) (R12482, EC 2.4.1.135). Catalysed by beta-1,3-glucuronyltransferase P: GlcAT-P (105188846).
UDP-D-xylose + G03532 <=> UDP + G10913 (R12637, EC 2.4.2.62). Catalysed by xylosyl alpha-1,3-xylosyltransferase: Xxylt (105186701).
